A KEGG organism pathway
Organism: Protaetiibacter intestinalis (Prokaryotes > Bacteria > Actinomycetota > Protaetiibacter)
Derived from the reference map by orthology, which does not show that the pathway is active here.

[Genes]
  mfd (D7I47_09165): transcription-repair coupling factor [K03723; EC 5.6.2.4]
  uvrA (D7I47_12915): excinuclease ABC subunit UvrA [K03701]
  uvrB (D7I47_12920): excinuclease ABC subunit UvrB [K03702]
  uvrC (D7I47_12910): excinuclease ABC subunit UvrC [K03703]
  D7I47_01600: ATP-dependent helicase [K03657; EC 5.6.2.4]
  D7I47_01625: ATP-dependent helicase [K03657; EC 5.6.2.4]
  D7I47_03975: ATP-dependent DNA helicase PcrA [K03657; EC 5.6.2.4]
  polA (D7I47_12960): DNA polymerase I [K02335; EC 2.7.7.7]
  ligA (D7I47_10465): NAD-dependent DNA ligase LigA [K01972; EC 6.5.1.2]
  D7I47_03430: helicase [K10843; EC 5.6.2.4]

This pathway is Nucleotide excision repair - Protaetiibacter intestinalis.
KEGG pathway lyd03420
Class: Genetic Information Processing > Replication and repair
